O-Antigen nucleotide sugar biosynthesis - Nitrospina watsonii
KEGG pathway nwt00541
Organism: Nitrospina watsonii (Prokaryotes > Bacteria > Nitrospinota > Nitrospina)
Projected from a reference pathway through KEGG orthologs, so not all of it need apply to this organism.
Class: Metabolism > Glycan biosynthesis and metabolism

[dTDP-L-Rha biosynthesis, Glc-1P => dTDP-L-Rha (module M00793, complete in this genome)]
1) D-Glucose 1-phosphate => dTDP-glucose. dTTP + D-Glucose 1-phosphate <=> Diphosphate + dTDP-glucose (R02328, EC 2.7.7.24). Catalysed by glucose-1-phosphate thymidylyltransferase: rfbA (NSPWAT_0630).
2) dTDP-glucose => dTDP-4-oxo-6-deoxy-D-glucose. dTDP-glucose <=> dTDP-4-oxo-6-deoxy-D-glucose + H2O (R06513, EC 4.2.1.46). Catalysed by dTDP-glucose 4,6-dehydratase: NSPWAT_0306, rffG (NSPWAT_0631).
3) dTDP-4-oxo-6-deoxy-D-glucose <=> dTDP-4-dehydro-beta-L-rhamnose (R06514, EC 5.1.3.13). Catalysed by dTDP-4-dehydrorhamnose 3,5-epimerase: rfbC (NSPWAT_2203).
4) dTDP-4-dehydro-beta-L-rhamnose => dTDP-L-rhamnose. dTDP-L-rhamnose + NADP+ <=> dTDP-4-dehydro-beta-L-rhamnose + NADPH + H+ (R02777, EC 1.1.1.133). Catalysed by dTDP-4-dehydrorhamnose reductase: rfbD (NSPWAT_0629).

[GDP-6-deoxy-Tal biosynthesis, GDP-Man => GDP-6-deoxy-Tal (module M01019, complete in this genome)]
1) GDP-mannose => GDP-4-dehydro-6-deoxy-D-mannose. GDP-mannose <=> GDP-4-dehydro-6-deoxy-D-mannose + H2O (R00888, EC 4.2.1.47). Catalysed by GDPmannose 4,6-dehydratase: gmd (NSPWAT_0213).
2) GDP-4-dehydro-6-deoxy-D-mannose => GDP-6-deoxy-D-talose. GDP-6-deoxy-D-talose + NAD+ <=> GDP-4-dehydro-6-deoxy-D-mannose + NADH + H+ (R03396, EC 1.1.1.135). Catalysed by GDP-6-deoxy-D-talose 4-dehydrogenase: NSPWAT_0214. Alternatively: GDP-6-deoxy-D-talose + NADP+ <=> GDP-4-dehydro-6-deoxy-D-mannose + NADPH + H+ (R03398, EC 1.1.1.135). Catalysed by GDP-6-deoxy-D-talose 4-dehydrogenase: NSPWAT_0214.

[Further reactions]
* UDP-glucose => UDP-glucuronate. UDP-glucose + H2O + 2 NAD+ <=> UDP-glucuronate + 2 NADH + 2 H+ (R00286, EC 1.1.1.22). Catalysed by UDPglucose 6-dehydrogenase: ugd (NSPWAT_1359).
* CDP-3,6-dideoxy-D-glucose <=> CDP-3,6-dideoxy-D-mannose (R04266, EC 5.1.3.10). Catalysed by CDP-paratose 2-epimerase: rfbE (NSPWAT_0368).
* UDP-N-acetyl-alpha-D-glucosamine => UDP-N-acetyl-2-amino-2-deoxy-D-glucuronate. UDP-N-acetyl-alpha-D-glucosamine + 2 NAD+ + H2O <=> UDP-N-acetyl-2-amino-2-deoxy-D-glucuronate + 2 NADH + 2 H+ (R00421, EC 1.1.1.136). Catalysed by UDP-N-acetyl-D-glucosamine dehydrogenase: wbpA (NSPWAT_0127).
* D-Mannose 1-phosphate <=> GDP-mannose. GTP + D-Mannose 1-phosphate <=> Diphosphate + GDP-mannose (R00885, EC 2.7.7.13). Catalysed by mannose-1-phosphate guanylyltransferase / mannose-6-phosphate isomerase: cpsB (NSPWAT_0202).

[Other genes on the map]
* cpsG (NSPWAT_0203): phosphomannomutase [K01840; EC 5.4.2.8]

[Modules complete in this genome]
* dTDP-L-Rha biosynthesis, Glc-1P => dTDP-L-Rha (M00793)
* CMP-Leg5Ac7Ac biosynthesis, UDP-BacNAc4NAc => CMP-Leg5Ac7Ac (M01011)
* GDP-6-deoxy-Tal biosynthesis, GDP-Man => GDP-6-deoxy-Tal (M01019)
